Pathway: Valine, leucine and isoleucine degradation - Janibacter limosus
KEGG pathway jli00280
Organism: Janibacter limosus (Prokaryotes > Bacteria > Actinomycetota > Janibacter)
Projected from a reference pathway through KEGG orthologs, so not all of it need apply to this organism.
Only part of this genome's gene assignments is listed here.
Class: Metabolism > Amino acid metabolism

Propanoyl-CoA metabolism, propanoyl-CoA => succinyl-CoA (module M00741, complete in this genome)
Step 1: Propanoyl-CoA => (S)-Methylmalonyl-CoA. ATP + Propanoyl-CoA + HCO3- <=> ADP + Orthophosphate + (S)-Methylmalonyl-CoA (R01859, EC 6.4.1.3). Catalysed by propionyl-CoA carboxylase beta subunit: EXU32_02970; acetyl-CoA/propionyl-CoA/long-chain acyl-CoA carboxylase, biotin carboxylase, biotin carboxyl carrier protein: EXU32_02915; acetyl-CoA/propionyl-CoA carboxylase carboxyl transferase subunit: EXU32_05055; propionyl-CoA/long-chain acyl-CoA carboxylase carboxyl transferase subunit: EXU32_03035.
Step 2: (S)-Methylmalonyl-CoA <=> (R)-Methylmalonyl-CoA. (R)-Methylmalonyl-CoA <=> (S)-Methylmalonyl-CoA (R02765, EC 5.1.99.1). Catalysed by methylmalonyl-CoA/ethylmalonyl-CoA epimerase: mce (EXU32_10455).
Step 3: (R)-Methylmalonyl-CoA <=> Succinyl-CoA (R00833, EC 5.4.99.2). Catalysed by methylmalonyl-CoA mutase: EXU32_11955, EXU32_11960.

Leucine degradation, leucine => acetoacetate + acetyl-CoA (module M00036, partly present)
Step 1: L-Leucine <=> 4-Methyl-2-oxopentanoate. L-Leucine + 2-Oxoglutarate <=> 4-Methyl-2-oxopentanoate + L-Glutamate (R01090, EC 2.6.1.42). Catalysed by branched-chain amino acid aminotransferase: EXU32_07495, EXU32_10105.
Step 2: 4-Methyl-2-oxopentanoate + Enzyme N6-(lipoyl)lysine => [Dihydrolipoyllysine-residue (2-methylpropanoyl)transferase] S-(3-methylbutanoyl)dihydrolipoyllysine. 4-Methyl-2-oxopentanoate + Thiamin diphosphate <=> 3-Methyl-1-hydroxybutyl-ThPP + CO2 (R07601, EC 1.2.4.4). Catalysed by 2-oxoisovalerate dehydrogenase E1 component subunit alpha: pdhA (EXU32_00790); 2-oxoisovalerate dehydrogenase E1 component subunit beta: EXU32_00795. Then: 3-Methyl-1-hydroxybutyl-ThPP + Enzyme N6-(lipoyl)lysine <=> [Dihydrolipoyllysine-residue (2-methylpropanoyl)transferase] S-(3-methylbutanoyl)dihydrolipoyllysine + Thiamin diphosphate (R07602, EC 1.2.4.4). Catalysed by 2-oxoisovalerate dehydrogenase E1 component subunit alpha: pdhA; 2-oxoisovalerate dehydrogenase E1 component subunit beta: EXU32_00795.
Step 3: [Dihydrolipoyllysine-residue (2-methylpropanoyl)transferase] S-(3-methylbutanoyl)dihydrolipoyllysine => 3-Methylbutanoyl-CoA + Enzyme N6-(dihydrolipoyl)lysine. 3-Methylbutanoyl-CoA + Enzyme N6-(dihydrolipoyl)lysine <=> CoA + [Dihydrolipoyllysine-residue (2-methylpropanoyl)transferase] S-(3-methylbutanoyl)dihydrolipoyllysine (R04097, EC 2.3.1.168). Catalysed by 2-oxoisovalerate dehydrogenase E2 component (dihydrolipoyl transacylase): EXU32_00800.
Step 4: Enzyme N6-(dihydrolipoyl)lysine => Enzyme N6-(lipoyl)lysine. Enzyme N6-(dihydrolipoyl)lysine + NAD+ <=> Enzyme N6-(lipoyl)lysine + NADH + H+ (R07618, EC 1.8.1.4). Catalysed by dihydrolipoyl dehydrogenase: lpdA (EXU32_04255), lpdA (EXU32_08090).
Step 5: From the product of step 3: 3-Methylbutanoyl-CoA => 3-Methylcrotonyl-CoA. 3-Methylbutanoyl-CoA + FAD <=> 3-Methylcrotonyl-CoA + FADH2 (R04095, EC 1.3.8.7). Catalysed by acyl-CoA dehydrogenase: EXU32_01005, EXU32_07410, EXU32_08735, EXU32_12335, EXU32_12395, EXU32_13125, EXU32_13175, EXU32_13215, EXU32_15815.
Step 6: 3-Methylcrotonyl-CoA => 3-Methylglutaconyl-CoA. Reaction R04138.
Step 7: 3-Methylglutaconyl-CoA <=> (S)-3-Hydroxy-3-methylglutaryl-CoA. Reaction R02085.
Step 8: (S)-3-Hydroxy-3-methylglutaryl-CoA => Acetoacetate. (S)-3-Hydroxy-3-methylglutaryl-CoA <=> Acetyl-CoA + Acetoacetate (R01360, EC 4.1.3.4). Catalysed by hydroxymethylglutaryl-CoA lyase: EXU32_13435.

Further reactions
- L-Leucine <=> 4-Methyl-2-oxopentanoate. L-Leucine + H2O + NAD+ <=> 4-Methyl-2-oxopentanoate + Ammonia + NADH + H+ (R01088, EC 1.4.1.9). Catalysed by leucine dehydrogenase: EXU32_11865.
- 3-Methyl-2-oxobutanoic acid + Thiamin diphosphate => 2-Methyl-1-hydroxypropyl-ThPP. 3-Methyl-2-oxobutanoic acid + Thiamin diphosphate <=> 2-Methyl-1-hydroxypropyl-ThPP + CO2 (R07599, EC 1.2.4.4). Catalysed by 2-oxoisovalerate dehydrogenase E1 component subunit alpha: pdhA; 2-oxoisovalerate dehydrogenase E1 component subunit beta: EXU32_00795.
- 2-Methyl-1-hydroxypropyl-ThPP + Enzyme N6-(lipoyl)lysine <=> [Dihydrolipoyllysine-residue (2-methylpropanoyl)transferase] S-(2-methylpropanoyl)dihydrolipoyllysine + Thiamin diphosphate (R07600, EC 1.2.4.4). Catalysed by 2-oxoisovalerate dehydrogenase E1 component subunit alpha: pdhA; 2-oxoisovalerate dehydrogenase E1 component subunit beta: EXU32_00795.
- (S)-3-Methyl-2-oxopentanoic acid + Thiamin diphosphate => 2-Methyl-1-hydroxybutyl-ThPP. (S)-3-Methyl-2-oxopentanoic acid + Thiamin diphosphate <=> 2-Methyl-1-hydroxybutyl-ThPP + CO2 (R07603, EC 1.2.4.4). Catalysed by 2-oxoisovalerate dehydrogenase E1 component subunit alpha: pdhA; 2-oxoisovalerate dehydrogenase E1 component subunit beta: EXU32_00795.
- Enzyme N6-(lipoyl)lysine + 2-Methyl-1-hydroxybutyl-ThPP => [Dihydrolipoyllysine-residue (2-methylpropanoyl)transferase] S-(2-methylbutanoyl)dihydrolipoyllysine + Thiamin diphosphate. 2-Methyl-1-hydroxybutyl-ThPP + Enzyme N6-(lipoyl)lysine <=> [Dihydrolipoyllysine-residue (2-methylpropanoyl)transferase] S-(2-methylbutanoyl)dihydrolipoyllysine + Thiamin diphosphate (R07604, EC 1.2.4.4). Catalysed by 2-oxoisovalerate dehydrogenase E1 component subunit alpha: pdhA; 2-oxoisovalerate dehydrogenase E1 component subunit beta: EXU32_00795.
- [Dihydrolipoyllysine-residue (2-methylpropanoyl)transferase] S-(2-methylbutanoyl)dihydrolipoyllysine => (S)-2-Methylbutanoyl-CoA + Enzyme N6-(dihydrolipoyl)lysine. (S)-2-Methylbutanoyl-CoA + Enzyme N6-(dihydrolipoyl)lysine <=> CoA + [Dihydrolipoyllysine-residue (2-methylpropanoyl)transferase] S-(2-methylbutanoyl)dihydrolipoyllysine (R03174, EC 2.3.1.168). Catalysed by 2-oxoisovalerate dehydrogenase E2 component (dihydrolipoyl transacylase): EXU32_00800.
- (S)-2-Methylbutanoyl-CoA => 2-Methylbut-2-enoyl-CoA. (S)-2-Methylbutanoyl-CoA + Acceptor <=> 2-Methylbut-2-enoyl-CoA + Reduced acceptor (R03172, EC 1.3.8.5, 1.3.8.7). Catalysed by acyl-CoA dehydrogenase: EXU32_01005, EXU32_07410, EXU32_08735, EXU32_12335, EXU32_12395, EXU32_13125, EXU32_13175, EXU32_13215, EXU32_15815; short-chain 2-methylacyl-CoA dehydrogenase: EXU32_02965.
- 2-Methylbut-2-enoyl-CoA => (2S,3S)-3-Hydroxy-2-methylbutanoyl-CoA. (2S,3S)-3-Hydroxy-2-methylbutanoyl-CoA <=> 2-Methylbut-2-enoyl-CoA + H2O (R04204, EC 4.2.1.17). Catalysed by enoyl-CoA hydratase: EXU32_01205, EXU32_10380; 3-hydroxyacyl-CoA dehydrogenase / enoyl-CoA hydratase / 3-hydroxybutyryl-CoA epimerase: EXU32_15115, EXU32_15845.
- (2S,3S)-3-Hydroxy-2-methylbutanoyl-CoA <=> 2-Methylacetoacetyl-CoA. (2S,3S)-3-Hydroxy-2-methylbutanoyl-CoA + NAD+ <=> 2-Methylacetoacetyl-CoA + NADH + H+ (R04203, EC 1.1.1.35). Catalysed by 3-hydroxyacyl-CoA dehydrogenase / enoyl-CoA hydratase / 3-hydroxybutyryl-CoA epimerase: EXU32_15115, EXU32_15845.
- 2-Methylacetoacetyl-CoA => Propanoyl-CoA + Acetyl-CoA. Propanoyl-CoA + Acetyl-CoA <=> CoA + 2-Methylacetoacetyl-CoA (R00927, EC 2.3.1.16). Catalysed by acetyl-CoA acyltransferase: EXU32_13220.
- Acetyl-CoA <=> Acetoacetyl-CoA. 2 Acetyl-CoA <=> CoA + Acetoacetyl-CoA (R00238, EC 2.3.1.16, 2.3.1.9). Catalysed by acetyl-CoA C-acetyltransferase: EXU32_03385, EXU32_07370, EXU32_10450, EXU32_12320, EXU32_14820, EXU32_15120, EXU32_15840; acetyl-CoA acyltransferase: EXU32_13220.
- [Dihydrolipoyllysine-residue (2-methylpropanoyl)transferase] S-(2-methylpropanoyl)dihydrolipoyllysine => 2-Methylpropanoyl-CoA + Enzyme N6-(dihydrolipoyl)lysine. 2-Methylpropanoyl-CoA + Enzyme N6-(dihydrolipoyl)lysine <=> CoA + [Dihydrolipoyllysine-residue (2-methylpropanoyl)transferase] S-(2-methylpropanoyl)dihydrolipoyllysine (R02662, EC 2.3.1.168). Catalysed by 2-oxoisovalerate dehydrogenase E2 component (dihydrolipoyl transacylase): EXU32_00800.
- 2-Methylpropanoyl-CoA => 2-Methylprop-2-enoyl-CoA. 2-Methylpropanoyl-CoA + Acceptor <=> 2-Methylprop-2-enoyl-CoA + Reduced acceptor (R02661, EC 1.3.8.5, 1.3.8.7). Catalysed by acyl-CoA dehydrogenase: EXU32_01005, EXU32_07410, EXU32_08735, EXU32_12335, EXU32_12395, EXU32_13125, EXU32_13175, EXU32_13215, EXU32_15815; short-chain 2-methylacyl-CoA dehydrogenase: EXU32_02965.
- 2-Methylprop-2-enoyl-CoA => (S)-3-Hydroxyisobutyryl-CoA. 2-Methylprop-2-enoyl-CoA + H2O <=> (S)-3-Hydroxyisobutyryl-CoA (R04224, EC 4.2.1.17). Catalysed by enoyl-CoA hydratase: EXU32_01205, EXU32_10380; 3-hydroxyacyl-CoA dehydrogenase / enoyl-CoA hydratase / 3-hydroxybutyryl-CoA epimerase: EXU32_15115, EXU32_15845.
- (S)-Methylmalonate semialdehyde => Methylmalonate. (S)-Methylmalonate semialdehyde + NAD+ + H2O <=> Methylmalonate + NADH + H+ (R03869, EC 1.2.1.3). Catalysed by aldehyde dehydrogenase (NAD+): EXU32_13280.
- 3-Methylcrotonyl-CoA <=> 3-Hydroxyisovaleryl-CoA. 3-Hydroxyisovaleryl-CoA <=> 3-Methylcrotonyl-CoA + H2O (R04137, EC 4.2.1.17). Catalysed by enoyl-CoA hydratase: EXU32_01205, EXU32_10380; 3-hydroxyacyl-CoA dehydrogenase / enoyl-CoA hydratase / 3-hydroxybutyryl-CoA epimerase: EXU32_15115, EXU32_15845.
- Acetoacetate <=> Acetoacetyl-CoA. Succinyl-CoA + Acetoacetate <=> Succinate + Acetoacetyl-CoA (R00410, EC 2.8.3.5). Catalysed by 3-oxoacid CoA-transferase subunit A: EXU32_03130; 3-oxoacid CoA-transferase subunit B: EXU32_03125.
- L-Valine <=> 3-Methyl-2-oxobutanoic acid. L-Valine + 2-Oxoglutarate <=> 3-Methyl-2-oxobutanoic acid + L-Glutamate (R01214, EC 2.6.1.42). Catalysed by branched-chain amino acid aminotransferase: EXU32_07495, EXU32_10105.
- L-Valine <=> 3-Methyl-2-oxobutanoic acid. L-Valine + H2O + NAD+ <=> 3-Methyl-2-oxobutanoic acid + Ammonia + NADH + H+ (R01434, EC 1.4.1.9). Catalysed by leucine dehydrogenase: EXU32_11865.
- 2-Methyl-3-oxopropanoate => Propanoyl-CoA. 2-Methyl-3-oxopropanoate + CoA + NAD+ <=> Propanoyl-CoA + CO2 + NADH + H+ (R00922, EC 1.2.1.27). Catalysed by malonate-semialdehyde dehydrogenase (acetylating) / methylmalonate-semialdehyde dehydrogenase: EXU32_15890.
- L-Isoleucine <=> (S)-3-Methyl-2-oxopentanoic acid. L-Isoleucine + 2-Oxoglutarate <=> (S)-3-Methyl-2-oxopentanoic acid + L-Glutamate (R02199, EC 2.6.1.42). Catalysed by branched-chain amino acid aminotransferase: EXU32_07495, EXU32_10105.

Modules complete in this genome
- Propanoyl-CoA metabolism, propanoyl-CoA => succinyl-CoA (M00741)
